GDP-alpha-D-mannose biosynthesis in Acinetobacter puyangensis

Class: Nucleotide-sugar biosynthesis. Proteins placed by automatic annotation (unreviewed entries).

Sub-pathway: GDP-alpha-D-mannose from alpha-D-mannose 1-phosphate (GTP route)
Step 1 of 1: mannose-1-phosphate guanylyltransferase (EC 2.7.7.13). Genes: SAMN05421731_103151 (A0A240E837)
  alpha-D-mannose 1-phosphate + GTP + H(+) = GDP-alpha-D-mannose + diphosphate [RHEA:15229]
